One subsystem of 2841596.3 (emmamglass/ProbioticsAndWomensHealth), a genome-scale metabolic model of Hallella faecis: 3 reactions and 2 genes.
The model file names no subsystems; reactions are grouped by the subsystem or pathway that their identifiers have in BiGG, VMH, KEGG or MetaCyc, so a group may be only a fragment of its pathway.
Gene identifiers with a prefix, such as pfus:ADJ77_04125, appear to be sequence matches in KEGG and can belong to other species.

1. Biotin:CoA ligase (AMP-forming), EC 6.2.1.11, 6.3.4.10, 6.3.4.11
   BIOT + ATP => Biotinyl-5-AMP + PPi  (cytosol)
   Genes: pfus:ADJ77_04125

2. Biotinyl-5'-AMP:apo-[carboxylase] ligase (AMP-forming), EC 6.3.4.10, 6.3.4.11, 6.3.4.15
   Apo-[carboxylase] + Biotinyl-5-AMP <=> Holo-[carboxylase] + AMP + 2 H+  (cytosol)
   Genes: pfus:ADJ77_04125

3. 6-Carboxyhexanoyl-Coa:L-Alanine C-Carboxyhexanoyltransferase (Decarboxylating), EC 2.3.1.47
   Pimeloyl-CoA + L-Alanine + H+ <=> 8-Amino-7-oxononanoate + CoA + CO2  (cytosol)
   Genes: pdt:Prede_0793

Subsystem: Biotin metabolism